Organism: Eggerthella lenta DSM 2243, genome GCF_000024265.1 (Actinomycetota); 4 of 8 orthologous groups of one pathway present.

- PlsC, 1-acyl-sn-glycerol-3-phosphate acyltransferase (COG0204; EC 2.3.1.51): ELEN_RS06670 (WP_015760532.1, 291 aa)
- CdsA, CDP-diglyceride synthetase (COG0575; EC 2.7.7.41): ELEN_RS12385 (WP_015761206.1, 310 aa)
- PgsA, Phosphatidylglycerophosphate synthase (COG0558; EC 2.7.8.5): ELEN_RS07885 (WP_009306984.1, 217 aa), ELEN_RS08105 (WP_015760675.1, 408 aa)
- PgpB, Membrane-associated phospholipid phosphatase (COG0671; EC 3.1.3.27): ELEN_RS07995 (WP_009307006.1, 180 aa)
Not found in this genome: PlsB (COG2937), Cls (COG1502), Psd (COG0688), PgpA (COG1267)

Pathway or system: Phospholipid biosynthesis.
